Path2Models BMID000000141103: Tropane, piperidine and pyridine alkaloid biosynthesis
Organism: Tribolium castaneum
2 reactions and 3 genes.
The model assigns no subsystems; reactions are grouped by the KEGG pathway of their KEGG reaction, so a group may be only a fragment of its pathway. Arrows are two-way because the pipeline did not curate directions.

1. L-Phenylalanine:2-oxoglutarate aminotransferase, EC 2.6.1.1, 2.6.1.24, 2.6.1.42, 2.6.1.5, 2.6.1.57, 2.6.1.58, 2.6.1.60, 2.6.1.7, 2.6.1.9
   2-oxoglutarate + L-phenylalanine <=> keto-phenylpyruvate + L-glutamate  (intracellular)
   Genes: Tat or Got1 or Got2

2. L-phenylalanine:pyruvate aminotransferase, EC 2.6.1.58
   pyruvate + L-phenylalanine <=> keto-phenylpyruvate + L-alanine zwitterion  (intracellular)
   Genes: Got1 or Got2 or Tat

Genes: Tat, Got1, Got2